Organism: Levilactobacillus bambusae. Proteins placed by automatic annotation (unreviewed entries).

Member: maltose epimerase (EC 5.1.3.21). Genes: DCM90_04325 (A0A2V1N1B3)
  alpha-maltose = beta-maltose [RHEA:21228]

Pathway: hexose metabolism (carbohydrate metabolism) in Levilactobacillus bambusae.
